A KEGG organism pathway
Organism: Chroicocephalus ridibundus (black-headed gull) (Eukaryotes > Animals > Birds > other Neoaves)
Derived from the reference map by orthology, which does not show that the pathway is active here.
Only part of this genome's gene assignments is listed here.

Reaction sequence 1:
1. Glycine => 5-Aminolevulinate. Succinyl-CoA + Glycine <=> 5-Aminolevulinate + CoA + CO2 (R00830, EC 2.3.1.37). Catalysed by 5-aminolevulinate synthase: ALAS1 (134521576).
2. 5-Aminolevulinate => Porphobilinogen. 2 5-Aminolevulinate <=> Porphobilinogen + 2 H2O (R00036, EC 4.2.1.24). Catalysed by porphobilinogen synthase: ALAD (134523600).
3. Porphobilinogen => Hydroxymethylbilane. 4 Porphobilinogen + H2O <=> Hydroxymethylbilane + 4 Ammonia (R00084, EC 2.5.1.61). Catalysed by hydroxymethylbilane synthase: HMBS (134524870).
4. Hydroxymethylbilane => Uroporphyrinogen III. Hydroxymethylbilane <=> Uroporphyrinogen III + H2O (R03165, EC 4.2.1.75). Catalysed by uroporphyrinogen-III synthase: UROS (134516986).
5. Uroporphyrinogen III => Coproporphyrinogen III. Uroporphyrinogen III <=> Coproporphyrinogen III + 4 CO2 (R03197, EC 4.1.1.37). Catalysed by uroporphyrinogen decarboxylase: UROD (134519221).
6. Coproporphyrinogen III => Protoporphyrinogen IX. Coproporphyrinogen III + Oxygen <=> Protoporphyrinogen IX + 2 CO2 + 2 H2O (R03220, EC 1.3.3.3). Catalysed by coproporphyrinogen III oxidase: CPOX (134522692).
7. Protoporphyrinogen IX => Protoporphyrin. Protoporphyrinogen IX + 3 Oxygen <=> Protoporphyrin + 3 Hydrogen peroxide (R03222, EC 1.3.3.4). Catalysed by protoporphyrinogen/coproporphyrinogen III oxidase: PPOX (134525880).
8. Protoporphyrin => Heme. Protoporphyrin + Fe2+ <=> Heme + 2 H+ (R00310, EC 4.98.1.1). Catalysed by protoporphyrin/coproporphyrin ferrochelatase: FECH (134508222).

Reaction sequence 2 (genes listed for only part of it):
1. L-Glutamyl-tRNA(Glu) => (S)-4-Amino-5-oxopentanoate. Reaction R04109.
2. (S)-4-Amino-5-oxopentanoate => 5-Aminolevulinate. Reaction R02272.
3. 5-Aminolevulinate => Porphobilinogen. Reaction R00036 (ALAD), as in step 2 of reaction sequence 1.
4. Porphobilinogen => Hydroxymethylbilane. Reaction R00084 (HMBS), as in step 3 of reaction sequence 1.
5. Hydroxymethylbilane => Uroporphyrinogen III. Reaction R03165 (UROS), as in step 4 of reaction sequence 1.
6. Uroporphyrinogen III => Coproporphyrinogen III. Reaction R03197 (UROD), as in step 5 of reaction sequence 1.
7. Coproporphyrinogen III => Coproporphyrin III. Coproporphyrinogen III + 3 Oxygen <=> Coproporphyrin III + 3 Hydrogen peroxide (R04178, EC 1.3.3.15). Catalysed by protoporphyrinogen/coproporphyrinogen III oxidase: PPOX.
8. Coproporphyrin III => Fe-coproporphyrin III. Fe-coproporphyrin III + 2 H+ <=> Coproporphyrin III + Fe2+ (R11329, EC 4.99.1.9). Catalysed by protoporphyrin/coproporphyrin ferrochelatase: FECH.
9. Fe-coproporphyrin III => Heme. Reaction R11522.

Further reactions:
- L-Glutamate => L-Glutamyl-tRNA(Glu). tRNA(Glu) + L-Glutamate + ATP <=> L-Glutamyl-tRNA(Glu) + Diphosphate + AMP (R05578, EC 6.1.1.17). Catalysed by glutamyl-tRNA synthetase: EARS2 (134520089); bifunctional glutamyl/prolyl-tRNA synthetase: EPRS1 (134512750).
- Cob(II)yrinate a,c diamide => Adenosyl cobyrinate a,c diamide. 2 ATP + 2 Cob(II)yrinate a,c diamide + [Reduced NADPH---hemoprotein reductase] <=> 2 Triphosphate + 2 Adenosyl cobyrinate a,c diamide + [Oxidized NADPH---hemoprotein reductase] (R12184, EC 2.5.1.17). Catalysed by cob(I)alamin adenosyltransferase: MMAB (134522981).
- Cob(I)yrinate a,c diamide => Adenosyl cobyrinate a,c diamide. Cob(I)yrinate a,c diamide + ATP <=> Adenosyl cobyrinate a,c diamide + Triphosphate (R05220, EC 2.5.1.17). Catalysed by cob(I)alamin adenosyltransferase: MMAB.
- Uroporphyrinogen I => Coproporphyrinogen I. Uroporphyrinogen I <=> Coproporphyrinogen I + 4 CO2 (R04972, EC 4.1.1.37). Catalysed by uroporphyrinogen decarboxylase: UROD.
- Heme <=> Biliverdin + Fe2+. Heme + 3 [Reduced NADPH---hemoprotein reductase] + 3 Oxygen <=> Biliverdin + CO + Fe2+ + 3 [Oxidized NADPH---hemoprotein reductase] + 3 H2O (R00311, EC 1.14.14.18). Catalysed by heme oxygenase 1: HMOX1 (134509166).
- Fe2+ => Fe3+. Oxygen + 4 Fe2+ + 4 H+ <=> 4 Fe3+ + 2 H2O (R00078, EC 1.16.3.1). Catalysed by ferritin heavy chain: FTH1 (134515567); ceruloplasmin: CP (134517975); hephaestin: HEPHL1 (134516492), HEPH (134520648); frataxin: FXN (134508792).
- Biliverdin => Bilirubin. Bilirubin + NAD+ <=> Biliverdin + NADH + H+ (R02391, EC 1.3.1.24). Catalysed by biliverdin reductase: BLVRA (134511529); biliverdin reductase / flavin reductase: BLVRB (134507696).
- Bilirubin => Bilirubin beta-diglucuronide. 2 UDP-glucuronate + Bilirubin <=> 2 UDP + Bilirubin beta-diglucuronide (R02389, EC 2.4.1.17). Catalysed by glucuronosyltransferase: 134518349.
- Bilirubin beta-diglucuronide => D-Urobilinogen. Bilirubin beta-diglucuronide + 2 H2O + 3 Reduced acceptor <=> D-Urobilinogen + 2 D-Glucuronate + 3 Acceptor (R04979, EC 3.2.1.31). Catalysed by beta-glucuronidase: GUSB (134518190).
- Biliverdin => Bilirubin. Bilirubin + NADP+ <=> Biliverdin + NADPH + H+ (R02393, EC 1.3.1.24). Catalysed by biliverdin reductase: BLVRA; biliverdin reductase / flavin reductase: BLVRB.
- Heme => Cytochrome c. Cytochrome c <=> Apocytochrome c + Heme (R02480, EC 4.4.1.17). Catalysed by cytochrome c heme-lyase: 134519885.
- Heme => Heme O. Heme + H2O + trans,trans-Farnesyl diphosphate <=> Heme O + Diphosphate (R07411, EC 2.5.1.141). Catalysed by heme o synthase: 134523427.
- Heme O => Heme A. Heme O + H2O + 2 Acceptor <=> Heme A + 2 Reduced acceptor (R07412, EC 1.17.99.9). Catalysed by heme a synthase: COX15 (134517991).
- Cob(I)alamin => Cobamide coenzyme. ATP + Cob(I)alamin <=> Triphosphate + Cobamide coenzyme (R01492, EC 2.5.1.17). Catalysed by cob(I)alamin adenosyltransferase: MMAB.
- Cobinamide => Adenosyl cobinamide. ATP + Cobinamide <=> Triphosphate + Adenosyl cobinamide (R07268, EC 2.5.1.17). Catalysed by cob(I)alamin adenosyltransferase: MMAB.

Name of this pathway: Porphyrin metabolism - Chroicocephalus ridibundus (black-headed gull)
KEGG pathway crid00860
Class: Metabolism > Metabolism of cofactors and vitamins

Modules complete in this genome:
- Heme biosynthesis, animals and fungi, glycine => heme (M00868)
